MapMan bin: RNA processing > messenger ribonucleoparticle (mRNP) export > TREX/THO mRNP trafficking complex > regulatory mRNA export factor (SDE5)
Species: Oryza alta
Database: MapMan bin assignment (PLAZA 5.0)
Identifier: 16.10.1.5
Parent bin: RNA processing > messenger ribonucleoparticle (mRNP) export > TREX/THO mRNP trafficking complex

Genes assigned to this bin (5):
GWHGAZTO019718, GWHGAZTO040529, GWHGAZTO053976, GWHGAZTO071385, GWHGAZTO086961
